Transport, Inner Membrane in Streptomyces reticuli
Subsystem of KBase model GCF_001511815.1, a genome-scale metabolic model of Streptomyces reticuli. It holds 42 reactions and 68 genes.
The model file names no subsystems; reactions are grouped by the subsystem or pathway that their identifiers have in BiGG, VMH, KEGG or MetaCyc, so a group may be only a fragment of its pathway.

1. Urea transport via facilitate diffusion (rxn05667_c0)
   Urea [extracellular space] <-> Urea [cytosol]
   Genes: TUE45_RS03130

2. Cob(1)alamin transport via ABC system (rxn10147_c0), EC 3.6.3.33
   H2O [cytosol] + ATP [cytosol] + Cbl [extracellular space] -> ADP [cytosol] + Phosphate [cytosol] + H+ [cytosol] + Cbl [cytosol]
   Genes: TUE45_RS05980

3. D-glucosamine transport via PEP:Pyr PTS (rxn05569_c0)
   Phosphoenolpyruvate [cytosol] + GLUM [extracellular space] <-> Pyruvate [cytosol] + D-Glucosamine phosphate [cytosol]
   Genes: TUE45_RS08875

4. D-fructose transport via PEP:Pyr PTS (rxn05560_c0)
   Phosphoenolpyruvate [cytosol] + D-Fructose [extracellular space] <-> Pyruvate [cytosol] + D-fructose-1-phosphate [cytosol]
   Genes: TUE45_RS08875 and TUE45_RS22000

5. mannitol transport via PEP:Pyr PTS (rxn05617_c0)
   Phosphoenolpyruvate [cytosol] + D-Mannitol [extracellular space] <-> Pyruvate [cytosol] + D-mannitol-1-phosphate [cytosol]
   Genes: TUE45_RS08875

6. maltose transport via PEP:Pyr PTS (rxn05607_c0)
   Phosphoenolpyruvate [cytosol] + Maltose [extracellular space] <-> Pyruvate [cytosol] + maltose-6-phosphate [cytosol]
   Genes: TUE45_RS08875

7. sucrose transport via PEP:Pyr PTS (rxn05655_c0)
   Phosphoenolpyruvate [cytosol] + Sucrose [extracellular space] <-> Pyruvate [cytosol] + 6-Phosphosucrose [cytosol]
   Genes: TUE45_RS08875

8. Galactitol transport via PEP:Pyr PTS (rxn05567_c0)
   Phosphoenolpyruvate [cytosol] + Dulcose [extracellular space] <-> Pyruvate [cytosol] + Galactitol 1-phosphate [cytosol]
   Genes: TUE45_RS08875

9. N-Acetyl-D-glucosamine transport via PEP:Pyr PTS (rxn05485_c0)
   Phosphoenolpyruvate [cytosol] + N-Acetyl-D-glucosamine [extracellular space] <-> Pyruvate [cytosol] + N-Acetyl-D-glucosamine 6-phosphate [cytosol]
   Genes: TUE45_RS08875 and TUE45_RS17310 and TUE45_RS17315

10. arbutin transport via PEP:Pyr PTS (rxn05501_c0)
   Phosphoenolpyruvate [cytosol] + Ursin [extracellular space] <-> Pyruvate [cytosol] + Arbutin-6P [cytosol]
   Genes: TUE45_RS08875

11. D-sorbitol transport via PEP:Pyr PTS (rxn10184_c0)
   Phosphoenolpyruvate [cytosol] + Sorbitol [extracellular space] <-> Pyruvate [cytosol] + Sorbitol 6-phosphate [cytosol]
   Genes: TUE45_RS08875

12. D-mannose transport via PEP:Pyr PTS (rxn05610_c0)
   Phosphoenolpyruvate [cytosol] + D-Mannose [extracellular space] <-> Pyruvate [cytosol] + D-mannose-6-phosphate [cytosol]
   Genes: TUE45_RS08875 and TUE45_RS22905

13. D-glucose transport via PEP:Pyr PTS (rxn05226_c0)
   D-Glucose [extracellular space] + Phosphoenolpyruvate [cytosol] <-> Pyruvate [cytosol] + D-glucose-6-phosphate [cytosol]
   Genes: TUE45_RS08875

14. trehalose transport via PEP:Pyr PTS (rxn02005_c0)
   Phosphoenolpyruvate [cytosol] + TRHL [extracellular space] <-> Pyruvate [cytosol] + Trehalose 6-phosphate [cytosol]
   Genes: TUE45_RS08875

15. ATP phosphohydrolase (glycerol-3-phosphate-importing) (rxn05158_c0), EC 3.6.3.20, 7.6.2.j
   H2O [cytosol] + ATP [cytosol] + Glycerol-3-phosphate [extracellular space] -> ADP [cytosol] + Phosphate [cytosol] + H+ [cytosol] + Glycerol-3-phosphate [cytosol]
   Genes: TUE45_RS16030 or TUE45_RS33665

16. nonpolar-amino-acid-transporting ATPase (rxn05161_c0), EC 3.6.3.22
   H2O [cytosol] + ATP [cytosol] + L-Leucine [extracellular space] -> ADP [cytosol] + Phosphate [cytosol] + H+ [cytosol] + L-Leucine [cytosol]
   Genes: (TUE45_RS12505 and TUE45_RS38725) or TUE45_RS12485 or (TUE45_RS38710 and TUE45_RS12495) or (TUE45_RS38720 and TUE45_RS12500) or (TUE45_RS38715 and TUE45_RS12490) or TUE45_RS37435

17. L-idonate transport via proton symport, reversible (rxn10167_c0), EC 3.6.3.-
   H+ [extracellular space] + L-Idonate [extracellular space] <-> H+ [cytosol] + L-Idonate [cytosol]
   Genes: TUE45_RS10600

18. D-gluconate transport via proton symport, reversible (rxn05571_c0)
   H+ [extracellular space] + GLCN [extracellular space] <-> H+ [cytosol] + GLCN [cytosol]
   Genes: TUE45_RS10600

19. arginine/ornithine antiporter (rxn10131_c0)
   L-Arginine [extracellular space] + Ornithine [cytosol] <-> L-Arginine [cytosol] + Ornithine [extracellular space]
   Genes: TUE45_RS17215 and TUE45_RS04790 and TUE45_RS04355

20. nonpolar-amino-acid-transporting ATPase (rxn05219_c0), EC 3.6.3.22
   H2O [cytosol] + ATP [cytosol] + L-Methionine [extracellular space] -> ADP [cytosol] + Phosphate [cytosol] + L-Methionine [cytosol] + H+ [cytosol]
   Genes: TUE45_RS09780 and TUE45_RS09775 and TUE45_RS09785

21. ethanesulfonate transport via ABC system (rxn05552_c0)
   H2O [cytosol] + ATP [cytosol] + ethanesulfonate [extracellular space] -> ADP [cytosol] + Phosphate [cytosol] + H+ [cytosol] + ethanesulfonate [cytosol]
   Genes: TUE45_RS07410 and TUE45_RS07405 and TUE45_RS07415

22. ATP phosphohydrolase (taurine-importing) (rxn05172_c0), EC 3.6.3.36, 3.A.1.17.-
   H2O [cytosol] + ATP [cytosol] + Taurine [extracellular space] -> ADP [cytosol] + Phosphate [cytosol] + H+ [cytosol] + Taurine [cytosol]
   Genes: (TUE45_RS07410 and TUE45_RS07405 and TUE45_RS07415) or TUE45_RS36835

23. spermidine transport via ABC system (rxn05175_c0), EC 3.6.3.31
   H2O [cytosol] + ATP [cytosol] + Spermidine [extracellular space] -> ADP [cytosol] + Phosphate [cytosol] + H+ [cytosol] + Spermidine [cytosol]
   Genes: TUE45_RS30405 and TUE45_RS30395 and TUE45_RS30400

24. D-methionine transport via ABC system (rxn05183_c0), EC 7.4.2.j
   H2O [cytosol] + ATP [cytosol] + D-Methionine [extracellular space] -> ADP [cytosol] + Phosphate [cytosol] + H+ [cytosol] + D-Methionine [cytosol]
   Genes: TUE45_RS09780 and TUE45_RS09775 and TUE45_RS09785

25. putrescine transport via ABC system (rxn05163_c0), EC 3.6.3.31
   H2O [cytosol] + ATP [cytosol] + Putrescine [extracellular space] -> ADP [cytosol] + Phosphate [cytosol] + H+ [cytosol] + Putrescine [cytosol]
   Genes: TUE45_RS30405 and TUE45_RS30395 and TUE45_RS30400

26. L-arabinose transport via ABC system (rxn05173_c0)
   H2O [cytosol] + ATP [cytosol] + L-Arabinose [extracellular space] -> ADP [cytosol] + Phosphate [cytosol] + H+ [cytosol] + L-Arabinose [cytosol]
   Genes: (TUE45_RS32600 and TUE45_RS32605) or TUE45_RS14810 or TUE45_RS14815 or TUE45_RS14820

27. ATP phosphohydrolase (disaccharide-importing) (rxn05608_c0), EC 3.6.3.18
   H2O [cytosol] + ATP [cytosol] + Amylotriose [extracellular space] -> ADP [cytosol] + Phosphate [cytosol] + H+ [cytosol] + Amylotriose [cytosol]
   Genes: TUE45_RS08735 and TUE45_RS35330 and TUE45_RS08740 and TUE45_RS13725 and TUE45_RS13715 and TUE45_RS13720 and TUE45_RS08730 and TUE45_RS35335 and TUE45_RS16040 and TUE45_RS35640 and TUE45_RS35635 and TUE45_RS16025

28. Maltose-ABC transport (rxn05170_c0), EC 3.6.3.18, 3.6.3.19, 3.A.1.1.-
   H2O [cytosol] + ATP [cytosol] + Maltose [extracellular space] -> ADP [cytosol] + Phosphate [cytosol] + H+ [cytosol] + Maltose [cytosol]
   Genes: TUE45_RS16040 or (TUE45_RS32600 and TUE45_RS32605) or (TUE45_RS09650 and TUE45_RS09645 and TUE45_RS09655) or (TUE45_RS08735 and TUE45_RS35330 and TUE45_RS08740 and TUE45_RS13725 and TUE45_RS13715 and TUE45_RS13720 and TUE45_RS08730 and TUE45_RS35335 and TUE45_RS35640 and TUE45_RS35635 and TUE45_RS16025)

29. Isethionate transport via ABC system (rxn05594_c0)
   H2O [cytosol] + ATP [cytosol] + Isethionate [extracellular space] -> ADP [cytosol] + Phosphate [cytosol] + H+ [cytosol] + Isethionate [cytosol]
   Genes: TUE45_RS07410 and TUE45_RS07405 and TUE45_RS07415

30. butanesulfonate transport via ABC system (rxn05512_c0)
   H2O [cytosol] + ATP [cytosol] + butanesulfonate [extracellular space] -> ADP [cytosol] + Phosphate [cytosol] + H+ [cytosol] + butanesulfonate [cytosol]
   Genes: TUE45_RS07410 and TUE45_RS07405 and TUE45_RS07415

31. Glycine betaine transport via ABC system (rxn05181_c0), EC 3.A.1.12.-
   H2O [cytosol] + ATP [cytosol] + BET [extracellular space] -> ADP [cytosol] + Phosphate [cytosol] + H+ [cytosol] + BET [cytosol]
   Genes: (TUE45_RS26385 and TUE45_RS26380) or (TUE45_RS01255 and TUE45_RS10140 and TUE45_RS32865) or TUE45_RS32900 or TUE45_RS26380 or (TUE45_RS32875 and TUE45_RS01245)

32. nonpolar-amino-acid-transporting ATPase (rxn05165_c0), EC 3.6.3.22
   H2O [cytosol] + ATP [cytosol] + L-Proline [extracellular space] -> ADP [cytosol] + Phosphate [cytosol] + H+ [cytosol] + L-Proline [cytosol]
   Genes: (TUE45_RS01255 and TUE45_RS10140 and TUE45_RS32865) or TUE45_RS32900

33. monosaccharide-transporting ATPase (rxn05160_c0), EC 3.6.3.17
   H2O [cytosol] + ATP [cytosol] + D-Ribose [extracellular space] -> ADP [cytosol] + Phosphate [cytosol] + H+ [cytosol] + D-Ribose [cytosol]
   Genes: TUE45_RS16615 and TUE45_RS06085 and TUE45_RS16605 and TUE45_RS37540

34. Crotono-betaine ABC transport (rxn05192_c0)
   H2O [cytosol] + ATP [cytosol] + crotonobetaine [extracellular space] -> ADP [cytosol] + Phosphate [cytosol] + H+ [cytosol] + crotonobetaine [cytosol]
   Genes: TUE45_RS26385 and TUE45_RS26380

35. sulfoacetate transport via ABC system (rxn05656_c0)
   H2O [cytosol] + ATP [cytosol] + Sulfoacetate [extracellular space] -> ADP [cytosol] + Phosphate [cytosol] + H+ [cytosol] + Sulfoacetate [cytosol]
   Genes: TUE45_RS07410 and TUE45_RS07405 and TUE45_RS07415

36. maltohexaose transport via ABC system (rxn10174_c0)
   H2O [cytosol] + ATP [cytosol] + Maltohexaose [extracellular space] -> ADP [cytosol] + Phosphate [cytosol] + H+ [cytosol] + Maltohexaose [cytosol]
   Genes: (TUE45_RS13720 and TUE45_RS35635 and TUE45_RS35330 and TUE45_RS08735) or (TUE45_RS13715 and TUE45_RS08730 and TUE45_RS35335 and TUE45_RS35640 and TUE45_RS16025) or TUE45_RS16040 or (TUE45_RS13725 and TUE45_RS08740)

37. nonpolar-amino-acid-transporting ATPase (rxn05179_c0), EC 3.6.3.22
   H2O [cytosol] + ATP [cytosol] + L-Isoleucine [extracellular space] -> ADP [cytosol] + Phosphate [cytosol] + H+ [cytosol] + L-Isoleucine [cytosol]
   Genes: (TUE45_RS12505 and TUE45_RS38725) or TUE45_RS12485 or (TUE45_RS38710 and TUE45_RS12495) or (TUE45_RS38720 and TUE45_RS12500) or (TUE45_RS38715 and TUE45_RS12490)

38. methanesulfonate transport via ABC system (rxn05621_c0)
   H2O [cytosol] + ATP [cytosol] + methanesulfonate [extracellular space] -> ADP [cytosol] + Phosphate [cytosol] + H+ [cytosol] + methanesulfonate [cytosol]
   Genes: TUE45_RS07410 and TUE45_RS07405 and TUE45_RS07415

39. nonpolar-amino-acid-transporting ATPase (rxn05168_c0), EC 3.6.3.22
   H2O [cytosol] + ATP [cytosol] + L-Valine [extracellular space] -> ADP [cytosol] + Phosphate [cytosol] + H+ [cytosol] + L-Valine [cytosol]
   Genes: (TUE45_RS12505 and TUE45_RS38725) or TUE45_RS12485 or (TUE45_RS38710 and TUE45_RS12495) or (TUE45_RS38720 and TUE45_RS12500) or (TUE45_RS38715 and TUE45_RS12490)

40. thiamine transport via ABC system (rxn05177_c0), EC 7.6.2.p
   H2O [cytosol] + ATP [cytosol] + Thiamin [extracellular space] -> ADP [cytosol] + Phosphate [cytosol] + H+ [cytosol] + Thiamin [cytosol]
   Genes: TUE45_RS30260 and TUE45_RS30265 and TUE45_RS30255

41. D-Glucose-ABC transport (rxn05147_c0), EC 7.5.2.-
   H2O [cytosol] + ATP [cytosol] + D-Glucose [extracellular space] -> ADP [cytosol] + Phosphate [cytosol] + D-Glucose [cytosol] + H+ [cytosol]
   Genes: TUE45_RS32600 and TUE45_RS32605

42. manganese transport in via proton symport (rxn05618_c0), EC 2.A.55.-.-
   Mn2+ [extracellular space] + H+ [extracellular space] -> Mn2+ [cytosol] + H+ [cytosol]

Genes: TUE45_RS03130, TUE45_RS05980, TUE45_RS08875, TUE45_RS22000, TUE45_RS16030, TUE45_RS33665, TUE45_RS12505, TUE45_RS38725, TUE45_RS12485, TUE45_RS38710, TUE45_RS12495, TUE45_RS38720, TUE45_RS12500, TUE45_RS38715, TUE45_RS12490, TUE45_RS37435, TUE45_RS10600, TUE45_RS17215, TUE45_RS04790, TUE45_RS04355, TUE45_RS09780, TUE45_RS09775, TUE45_RS09785, TUE45_RS07410, TUE45_RS07405, TUE45_RS07415, TUE45_RS36835, TUE45_RS30405, TUE45_RS30395, TUE45_RS30400, TUE45_RS17310, TUE45_RS17315, TUE45_RS32600, TUE45_RS32605, TUE45_RS14810, TUE45_RS14815, TUE45_RS14820, TUE45_RS08735, TUE45_RS35330, TUE45_RS08740, TUE45_RS13725, TUE45_RS13715, TUE45_RS13720, TUE45_RS08730, TUE45_RS35335, TUE45_RS16040, TUE45_RS35640, TUE45_RS35635, TUE45_RS16025, TUE45_RS22905, TUE45_RS09650, TUE45_RS09645, TUE45_RS09655, TUE45_RS26385, TUE45_RS26380, TUE45_RS01255, TUE45_RS10140, TUE45_RS32865, TUE45_RS32900, TUE45_RS32875, TUE45_RS01245, TUE45_RS16615, TUE45_RS06085, TUE45_RS16605, TUE45_RS37540, TUE45_RS30260, TUE45_RS30265, TUE45_RS30255